EMBL GEMs Rufibacter tibetensis 1351: Methylglyoxal Metabolism
Organism: Rufibacter tibetensis 1351
4 reactions and 4 genes.
The model file names no subsystems; reactions are grouped by the subsystem or pathway that their identifiers have in BiGG, VMH, KEGG or MetaCyc, so a group may be only a fragment of its pathway.

1. Methylglyoxal synthase, EC 4.2.3.3
   Dihydroxyacetone phosphate → Methylglyoxal + Phosphate  (cytosol)
   Genes: WP_062545190.1 (can also be spontaneous)

2. Aldose reductase (methylglyoxal), EC 1.1.1.-
   H+ + Methylglyoxal + NADPH → Acetol + NADP+  (cytosol)
   Genes: WP_062544546.1

3. Lactoylglutathione lyase, EC 4.4.1.5
   Reduced glutathione + Methylglyoxal → (R)-S-Lactoylglutathione  (cytosol)
   Genes: WP_062543209.1

4. Hydroxyacylglutathione hydrolase, EC 3.1.2.6
   H2O + (R)-S-Lactoylglutathione → Reduced glutathione + H+ + D-Lactate  (cytosol)
   Genes: WP_062543788.1

Genes: WP_062544546.1, WP_062543788.1, WP_062543209.1, WP_062545190.1